# Taurine and hypotaurine metabolism - Pseudodesulfovibrio piezophilus
KEGG pathway dpi00430
Organism: Pseudodesulfovibrio piezophilus (Prokaryotes > Bacteria > Thermodesulfobacteriota > Pseudodesulfovibrio)
Genes are placed on KEGG's reference pathway by orthology. The organism may not use every step.
Class: Metabolism > Metabolism of other amino acids

[Phosphate acetyltransferase-acetate kinase pathway, acetyl-CoA => acetate (module M00579, complete in this genome)]
(1) Acetyl-CoA <=> Acetyl phosphate. Acetyl-CoA + Orthophosphate <=> CoA + Acetyl phosphate (R00230, EC 2.3.1.8). Catalysed by phosphate acetyltransferase: pta (BN4_20326).
(2) Acetyl phosphate <=> Acetate. ATP + Acetate <=> ADP + Acetyl phosphate (R00315, EC 2.7.2.1). Catalysed by acetate kinase: ackA (BN4_10593), ackA (BN4_20327).

[Further reactions]
* 2-Hydroxyethanesulfonate => Acetaldehyde. 2-Hydroxyethanesulfonate <=> Acetaldehyde + Sulfite (R12763, EC 4.4.1.38). Catalysed by isethionate sulfite-lyase: BN4_11150; isethionate sulfite-lyase activating enzyme: pflC (BN4_11149).
* L-Glutamate => 2-Oxoglutarate. L-Glutamate + NAD+ + H2O <=> 2-Oxoglutarate + Ammonia + NADH + H+ (R00243, EC 1.4.1.2). Catalysed by glutamate dehydrogenase: BN4_10854.
* L-Alanine <=> Pyruvate. L-Alanine + NAD+ + H2O <=> Pyruvate + Ammonia + NADH + H+ (R00396, EC 1.4.1.1). Catalysed by alanine dehydrogenase: ald (BN4_12435).

[Modules complete in this genome]
* Phosphate acetyltransferase-acetate kinase pathway, acetyl-CoA => acetate (M00579)
